Formaldehyde degradation in Sphaceloma murrayae

Class: One-carbon metabolism. Proteins placed by automatic annotation (unreviewed entries).

Sub-pathway: formate from formaldehyde (glutathione route)
Step 1 of 3: S-(hydroxymethyl)glutathione synthase (EC 4.4.1.22). Genes: CAC42_4614 (A0A2K1QP32)
  S-(hydroxymethyl)glutathione = glutathione + formaldehyde [RHEA:22488]
